Pathway: Integrin signaling - Cinclus cinclus (white-throated dipper)
KEGG pathway ccic04518
Organism: Cinclus cinclus (white-throated dipper) (Eukaryotes > Animals > Birds > Passeriformes)
Derived from the reference map by orthology, which does not show that the pathway is active here.
Only part of this genome's gene assignments is listed here.

Interactions and regulation (reference wiring, genes placed by orthology):
Key: -> activation, -| inhibition, => induced expression, =| repressed expression, --- binding, -+- dissociation, ..> indirect effect, -/- lost interaction, ... state change.
LAMC3 group (LAMC3, LAMB4, LAMA2, LAMA1, LAMA3, LAMA5, LAMA4, LAMB1, LAMB2, LAMB3, LAMC1, LAMC2, 134048605 [LAMB2]) -> the complex of ITGB1 + ITGA3
VCAM1 -> the complex of ITGA9 + ITGB1
FN1 -> the complex of ITGB1 + ITGA5
FN1 -> the complex of ITGAV + ITGB1
COL1A2 group (COL1A2, COL1A1, COL2A1, COL4A4, COL4A3, COL4A6, COL4A5, COL4A2, COL4A1, COL6A3, COL6A1, COL6A2, COL9A1, COL9A3, COL9A2) -> the complex of ITGB1 + ITGA1
LAMC3 group -> the complex of ITGB1 + ITGA1
COL1A2 group -> the complex of ITGA2 + ITGB1
LAMC3 group -> the complex of ITGA2 + ITGB1
CHAD -> the complex of ITGA2 + ITGB1
RELN -> the complex of ITGB1 + ITGA3
THBS2 group (THBS2, COMP, THBS3, THBS4, THBS1) -> the complex of ITGB1 + ITGA3
LAMC3 group -> the complex of ITGB1 + ITGA6
SPP1 -> the complex of ITGA9 + ITGB1
TNR/TNC/134055733 [TN] -> the complex of ITGA9 + ITGB1
VCAM1 -> the complex of ITGB1 + ITGA4
MADCAM1 -> the complex of ITGB1 + ITGA4
C3 -> ITGB2
FGA/FGB/FGG -> ITGB2
FN1 -> the complex of ITGA8 + ITGB1
VTN -> the complex of ITGA8 + ITGB1
TNR/TNC/134055733 [TN] -> the complex of ITGA8 + ITGB1
FBN1 -> the complex of ITGB1 + ITGA5
SPP1 -> the complex of ITGB1 + ITGA5
THBS2 group -> the complex of ITGB1 + ITGA5
SPP1 -> the complex of ITGAV + ITGB1
VTN -> the complex of ITGAV + ITGB1
VTN -> the complex of ITGAV + ITGB3
FN1 -> the complex of ITGAV + ITGB3
VWF -> the complex of ITGAV + ITGB3
SPP1 -> the complex of ITGAV + ITGB3
COL1A2 group -> the complex of ITGA10 + ITGB1
COL1A2 group -> the complex of ITGA11 + ITGB1
LAMC3 group -> the complex of ITGB1 + ITGA7
LAMC3 group -> the complex of ITGA6 + ITGB4
FN1 -> ITGA4
FN1 -> the complex of ITGB1 + ITGA4
SPP1 -> the complex of ITGB1 + ITGA4
THBS2 group -> the complex of ITGB1 + ITGA4
MADCAM1 -> ITGA4
VCAM1 -> ITGA4
C3 -> ITGB2
FGA/FGB/FGG -> ITGB2
VCAM1 -> ITGB2
FGA/FGB/FGG -> ITGB2
the complex of NPNT + FREM2/FREM1 + FRAS1 -> the complex of ITGA8 + ITGB1
FN1 -> the complex of ITGA2B + ITGB3
VWF -> the complex of ITGA2B + ITGB3
THBS2 group -> the complex of ITGA2B + ITGB3
FGA/FGB/FGG -> the complex of ITGA2B + ITGB3
THBS2 group -> the complex of ITGAV + ITGB3
VTN -> the complex of ITGAV + ITGB5
IBSP -> the complex of ITGAV + ITGB5
SPP1 -> the complex of ITGAV + ITGB5
134044617 [DMP1] -> the complex of ITGAV + ITGB3
FGA/FGB/FGG -> the complex of ITGAV + ITGB3
SPP1 -> ITGA4
FN1 -> ITGB2
VTN -> the complex of ITGA2B + ITGB3
FN1 -> the complex of ITGB6 + ITGAV
TNR/TNC/134055733 [TN] -> the complex of ITGB6 + ITGAV
FN1 -> the complex of ITGB8 + ITGAV
CHAD group (LAMC3, CHAD, COL1A2, COL1A1, COL2A1, COL4A4, COL4A3, COL4A6, COL4A5, COL4A2, COL4A1, COL6A3, COL6A1, COL6A2, COL9A1, COL9A3, COL9A2, THBS2, COMP, THBS3, THBS4, FREM2, FREM1, FBN1, FGA, FGB, FGG, LAMB4, FN1, NPNT, LAMA2, LAMA1, TNR, TNC, IBSP, LAMA3, LAMA5, LAMA4, LAMB1, LAMB2, LAMB3, LAMC1, LAMC2, RELN, SPP1, THBS1, C3, VCAM1, VTN, VWF, FRAS1, MADCAM1, CDH1, 134044617 [DMP1], 134055733 [TN], 134048605 [LAMB2]) -> the complex of ITGB1 group (ITGB1, ITGB2, ITGB3, ITGB4, ITGB5, ITGB6, ITGB8) + ITGA11 group (ITGA11, ITGA6, ITGA1, ITGA2, ITGA2B, ITGA3, ITGA4, ITGA5, ITGA7, ITGA9, ITGAV, ITGA10, ITGA8)
the complex of ITGB1 group + ITGA11 group -> FLNB; TLN2/TLN1; VCL; PXN; ACTN1/ACTN4; FERMT2/FERMT1; the complex of PARVG/PARVB/PARVA + LIMS1/LIMS2 + ILK; PTK2; SRC
PXN -> ACTB/ACTG1/134049229 [ACTB_G1]
VCL -> ACTB/ACTG1/134049229 [ACTB_G1]
TLN2/TLN1 -> ACTB/ACTG1/134049229 [ACTB_G1]
FLNB -> ACTB/ACTG1/134049229 [ACTB_G1]
the complex of PARVG/PARVB/PARVA + LIMS1/LIMS2 + ILK -> ACTB/ACTG1/134049229 [ACTB_G1]; ARHGEF6
ARHGEF6 -> RAC1/RAC2/RAC3; CDC42
CDC42 -> ACTB/ACTG1/134049229 [ACTB_G1] (indirect effect)
RAC1/RAC2/RAC3 -> ACTB/ACTG1/134049229 [ACTB_G1] (indirect effect)
ACTN1/ACTN4 -> ACTB/ACTG1/134049229 [ACTB_G1]
SRC -> PIK3R3 group (PIK3R3, PIK3R2, PIK3R1, PIK3CB, PIK3CA, PIK3CD)
PIK3R3 group -> AKT3/AKT1 (indirect effect)
AKT3/AKT1 -> MTOR (phosphorylation)
PTK2 -> PIK3R3 group
ILK -| GSK3B (phosphorylation)
ILK -> AKT3/AKT1 (phosphorylation)
GSK3B -| CTNNB1 (phosphorylation)
CTNNB1 -> CCND1/CCND2/CCND3 (indirect effect)
EGF group (EGF, VEGFC, VEGFD, HGF, IGF1, PDGFA, PDGFB, PGF, PDGFC, PDGFD, VEGFA) -> EGFR group (EGFR, ERBB2, FLT1, FLT4, IGF1R, KDR, MET, PDGFRA, PDGFRB, 134049902 [FLT1])

Genes:
PIK3CB (134047620): (RefSeq) phosphatidylinositol 4,5-bisphosphate 3-kinase catalytic subunit beta isoform [K00922; EC 2.7.1.153]
PIK3CA (134047947): (RefSeq) phosphatidylinositol 4,5-bisphosphate 3-kinase catalytic subunit alpha isoform [K00922; EC 2.7.1.153]
PIK3CD (134052955): (RefSeq) phosphatidylinositol 4,5-bisphosphate 3-kinase catalytic subunit delta isoform isoform X1 [K00922; EC 2.7.1.153]
CTNNB1 (134046495): catenin beta 1 [K02105]
PIK3R3 (134046964): phosphoinositide-3-kinase regulatory subunit alpha/beta/delta [K02649]
PIK3R2 (134054260): phosphoinositide-3-kinase regulatory subunit alpha/beta/delta [K02649]
PIK3R1 (134057041): phosphoinositide-3-kinase regulatory subunit alpha/beta/delta [K02649]
GSK3B (134058271): (RefSeq) glycogen synthase kinase-3 beta isoform X1 [K03083; EC 2.7.11.26]
VWF (134042953): von Willebrand factor [K03900]
FGA (134044473): fibrinogen alpha chain [K03903]
FGB (134044472): fibrinogen beta chain [K03904]
FGG (134044474): fibrinogen gamma chain [K03905]
C3 (134055446): complement component 3 [K03990]
EGF (134044522): epidermal growth factor [K04357]
PDGFA (134050589): platelet-derived growth factor subunit A [K04359]
EGFR (134046925): (RefSeq) epidermal growth factor receptor [K04361; EC 2.7.10.1]
PDGFRA (134043952): (RefSeq) platelet-derived growth factor receptor alpha [K04363; EC 2.7.10.1]
RAC1 (134050682): Ras-related C3 botulinum toxin substrate 1 [K04392]
CDC42 (134052973): cell division control protein 42 [K04393]
AKT3 (134042645): (RefSeq) RAC-gamma serine/threonine-protein kinase [K04456; EC 2.7.11.1]
AKT1 (134045155): (RefSeq) RAC-alpha serine/threonine-protein kinase [K04456; EC 2.7.11.1]
CCND1 (134045852): G1/S-specific cyclin-D1 [K04503]
THBS2 (134041946): thrombospondin 2/3/4/5 [K04659]
COMP (134054554): thrombospondin 2/3/4/5 [K04659]
THBS3 (134055372): thrombospondin 2/3/4/5 [K04659]
THBS4 (134057030): thrombospondin 2/3/4/5 [K04659]
ERBB2 (134053311): (RefSeq) receptor tyrosine-protein kinase erbB-2 [K05083; EC 2.7.10.1]
IGF1R (134049386): (RefSeq) insulin-like growth factor 1 receptor isoform X1 [K05087; EC 2.7.10.1]
PDGFRB (134049474): (RefSeq) LOW QUALITY PROTEIN: platelet-derived growth factor receptor beta [K05089; EC 2.7.10.1]
134049902: vascular endothelial growth factor receptor kdr-like [K05096; EC 2.7.10.1]
FLT1 (134057874): (RefSeq) vascular endothelial growth factor receptor 1 [K05096; EC 2.7.10.1]
FLT4 (134049857): (RefSeq) vascular endothelial growth factor receptor 3 isoform X1 [K05097; EC 2.7.10.1]
KDR (134044338): (RefSeq) vascular endothelial growth factor receptor 2 isoform X1 [K05098; EC 2.7.10.1]
MET (134043060): (RefSeq) hepatocyte growth factor receptor [K05099; EC 2.7.10.1]
VEGFA (134042112): vascular endothelial growth factor A [K05448]
VEGFC (134044388): vascular endothelial growth factor C/D [K05449]
VEGFD (134058057): vascular endothelial growth factor C/D [K05449]
PDGFC (134044484): platelet derived growth factor C/D [K05450]
PDGFD (134057602): platelet derived growth factor C/D [K05450]
IGF1 (134043150): insulin-like growth factor 1 [K05459]
HGF (134043370): hepatocyte growth factor [K05460]
LAMC1 (134046961): laminin, gamma 1 [K05635]
LAMB1 (134042879): laminin, beta 1 [K05636]
LAMA2 (134041922): laminin, alpha 1/2 [K05637]
LAMA1 (134055724): laminin, alpha 1/2 [K05637]
CDH1 (134048198): cadherin 1, type 1, E-cadherin [K05689]
134049229: actin beta/gamma 1 [K05692]
ACTB (134050728): actin beta/gamma 1 [K05692]
ACTG1 (134051894): actin beta/gamma 1 [K05692]
ACTN1 (134045833): actinin alpha 1/4 [K05699]
ACTN4 (134056032): actinin alpha 1/4 [K05699]
VCL (134046327): vinculin [K05700]
SRC (134051552): (RefSeq) proto-oncogene tyrosine-protein kinase Src [K05704; EC 2.7.10.2]
FN1 (134052365): fibronectin 1 [K05717]
ITGB1 (134052406): integrin beta 1 [K05719]
PTK2 (134043522): (RefSeq) focal adhesion kinase 1 isoform X1 [K05725; EC 2.7.10.2]
ARHGEF6 (134049956): Rho guanine nucleotide exchange factor 6 [K05729]
PXN (134050908): paxillin [K05760]
COL1A2 (134045288): collagen type I alpha [K06236]
COL1A1 (134053310): collagen type I alpha [K06236]
COL4A4 (134047567): collagen type IV alpha [K06237]
COL4A3 (134047711): collagen type IV alpha [K06237]
COL4A6 (134049880): collagen type IV alpha [K06237]
COL4A5 (134049999): collagen type IV alpha [K06237]
COL4A2 (134057919): collagen type IV alpha [K06237]
COL4A1 (134057920): collagen type IV alpha [K06237]
COL6A3 (134052296): collagen type VI alpha [K06238]
COL6A1 (134052322): collagen type VI alpha [K06238]
COL6A2 (134052327): collagen type VI alpha [K06238]
LAMA3 (134049046): laminin, alpha 3/5 [K06240]
LAMA5 (134051292): laminin, alpha 3/5 [K06240]
LAMA4 (134041773): laminin, alpha 4 [K06241]
134048605: laminin, beta 2 [K06243]
LAMB2 (134048606): laminin, beta 2 [K06243]
LAMB3 (134054088): laminin, beta 3 [K06244]
LAMB4 (134042878): laminin, beta 4 [K06245]
LAMC2 (134046962): laminin, gamma 2 [K06246]
LAMC3 (134051725): laminin, gamma 3 [K06247]
CHAD (134052168): chondroadherin [K06248]
RELN (134042896): reelin [K06249; EC 3.4.21.-]
SPP1 (134044615): secreted phosphoprotein 1 [K06250]
VTN (134052666): vitronectin [K06251]
TNR (134046556): tenascin [K06252]
TNC (134051595): tenascin [K06252]
134055733: tenascin [K06252]
IBSP (134044616): integrin binding sialoprotein [K06253]
TLN2 (134049377): talin [K06271]
TLN1 (134057047): talin [K06271]
ILK (134041451): (RefSeq) integrin-linked protein kinase isoform X1 [K06272; EC 2.7.11.1]
PARVG (134043460): parvin [K06275]
PARVB (134043461): parvin [K06275]
PARVA (134045127): parvin [K06275]
ITGB2 (134052256): integrin beta 2 [K06464]
ITGA2B (134053486): integrin alpha 2B [K06476]
ITGA1 (134056998): integrin alpha 1 [K06480]
ITGA2 (134056613): integrin alpha 2 [K06481]
ITGA3 (134053182): integrin alpha 3 [K06482]
ITGA4 (134047326): integrin alpha 4 [K06483]
ITGA5 (134057151): integrin alpha 5 [K06484]
ITGA6 (134047487): integrin alpha 6 [K06485]
ITGAV (134052366): integrin alpha V [K06487]
ITGB3 (134053389): integrin beta 3 [K06493]
ITGB4 (134051996): integrin beta 4 [K06525]
VCAM1 (134046509): vascular cell adhesion molecule 1 [K06527]
ITGA7 (134054854): integrin alpha 7 [K06583]
ITGA8 (134045032): integrin alpha 8 [K06584]
ITGA9 (134044227): integrin alpha 9 [K06585]
ITGA10 (134055382): integrin alpha 10 [K06586]
ITGA11 (134049406): integrin alpha 11 [K06587]
ITGB5 (134047150): integrin beta 5 [K06588]
ITGB6 (134047502): integrin beta 6 [K06589]
ITGB8 (134045668): integrin beta 8 [K06591]
MADCAM1 (134054375): mucosal vascular addressin cell adhesion molecule 1 [K06779]
NPNT (134044544): nephronectin [K06824]
FBN1 (134049374): fibrillin 1 [K06825]
MTOR (134052757): (RefSeq) serine/threonine-protein kinase mTOR [K07203; EC 2.7.11.1]
RAC2 (134043601): Ras-related C3 botulinum toxin substrate 2 [K07860]
RAC3 (134051953): Ras-related C3 botulinum toxin substrate 3 [K07861]
COL9A1 (134041679): collagen type IX alpha [K08131]
COL9A3 (134051531): collagen type IX alpha [K08131]
COL9A2 (134053924): collagen type IX alpha [K08131]
CCND2 (134042995): G1/S-specific cyclin-D2 [K10151]
CCND3 (134054029): G1/S-specific cyclin-D3 [K10152]
THBS1 (134045554): thrombospondin 1 [K16857]
PGF (134045570): placenta growth factor [K16859]
FERMT1 (134042262): kindlin 1 [K17082]
FERMT2 (134045808): kindlin 2 [K17083]
PDGFB (134043215): platelet-derived growth factor subunit B [K17386]
COL2A1 (134054865): collagen type II alpha [K19719]
134044617: dentin matrix acidic phosphoprotein 1 [K23328]
LIMS1 (134041326): LIM and senescent cell antigen-like-containing domain protein 1/2 [K23354]
LIMS2 (134047973): LIM and senescent cell antigen-like-containing domain protein 1/2 [K23354]
FRAS1 (134044453): extracelluar matrix protein FRAS1 [K23379]
FREM2 (134041223): FRAS1-related extracelluar matrix protein 1/2 [K23380]
FREM1 (134056402): FRAS1-related extracelluar matrix protein 1/2 [K23380]
FLNB (134048921): filamin-B [K27392]
